# Hepatocellular carcinoma - Cercocebus atys (sooty mangabey)
KEGG pathway caty05225
Organism: Cercocebus atys (sooty mangabey) (Eukaryotes > Animals > Mammals > Primates)
Derived from the reference map by orthology, which does not show that the pathway is active here.
Class: Human Diseases > Cancer: specific types

Interactions and regulation (reference wiring, genes placed by orthology)
- TGFA activates EGFR.
- EGFR activates SHC1 group (SHC1, SHC2, SHC3, SHC4, 105585292 [SHC1], 105585293 [SHC1]) and PIK3CD group (PIK3CD, PIK3CB, PIK3CA, PIK3R2, PIK3R3, PIK3R1).
- EGFR indirectly activates PLCG1/PLCG2.
- SHC1 group activates GRB2.
- GRB2 activates SOS2/SOS1.
- SOS2/SOS1 activates HRAS/KRAS/NRAS.
- HRAS/KRAS/NRAS activates ARAF/BRAF/RAF1.
- ARAF/BRAF/RAF1 activates MAP2K1/MAP2K2 by phosphorylation.
- MAP2K1/MAP2K2 activates MAPK1/MAPK3 by phosphorylation.
- PLCG1/PLCG2 activates D-myo-Inositol 1,4,5-trisphosphate and Diacylglycerol.
- Diacylglycerol activates PRKCA/PRKCB/PRKCG.
- PRKCA/PRKCB/PRKCG activates ELK1.
- PIK3CD group activates Phosphatidylinositol-3,4,5-trisphosphate.
- Phosphatidylinositol-3,4,5-trisphosphate activates AKT3/AKT1/AKT2.
- AKT3/AKT1/AKT2 indirectly activates MTOR.
- AKT3/AKT1/AKT2 inhibits BAD.
- BAD inhibits BCL2L1.
- MTOR activates RPS6KB2/RPS6KB1.
- Calcium cation activates PRKCA/PRKCB/PRKCG.
- RB1 has lost its interaction with E2F1/E2F2/E2F3.
- IGF2 activates IGF1R.
- IGF1R activates SHC1 group and PIK3CD group.
- TERT activates DNA.
- PTEN has lost its interaction with Phosphatidylinositol-3,4,5-trisphosphate.
- TP53 has lost its interaction with CDKN1A, GADD45G/GADD45B/GADD45A, BAX, BAK1, DDB2 and POLK.
- 105591311 [CDKN2A]/105591312 [CDKN2A] has lost its interaction with the complex of CDK4/CDK6 + CCND1.
- The complex of CDK4/CDK6 + CCND1 phosphorylates RB1.
- RB1 dissociates from E2F1/E2F2/E2F3.
- TGFB1/TGFB2/TGFB3 activates the complex of TGFBR1 + TGFBR2.
- The complex of TGFBR1 + TGFBR2 has lost its interaction with SMAD2/SMAD3.
- SMAD2/SMAD3 binds SMAD4.
- WNT1 group (WNT1, WNT2B, WNT2, WNT3, WNT3A, WNT4, WNT5B, WNT5A, WNT6, WNT7A, WNT7B, WNT8B, WNT8A, WNT9B, WNT9A, WNT10A, WNT11, WNT16) activates the complex of LRP5/LRP6 + FZD1 group (FZD1, FZD7, FZD2, FZD3, FZD4, FZD5, FZD8, FZD6, FZD10, FZD9).
- FZD1 group activates DVL1/DVL3/DVL2.
- DVL1/DVL3/DVL2 binds FRAT1/FRAT2.
- DVL1/DVL3/DVL2 inhibits GSK3B.
- Superoxide inhibits KEAP1.
- KEAP1 inhibits NFE2L2.
- Acrolein inhibits KEAP1.
- Hydroperoxyl radical inhibits KEAP1.
- 4-Hydroxynonenal inhibits KEAP1.
- The complex of AXIN1/AXIN2 + APC/APC2 + GSK3B inhibits the complex of CSNK1A1L/CSNK1A1/105574137 [CSNK1A] + CTNNB1 by phosphorylation.
- Hydrogen peroxide inhibits KEAP1.
- Nitric oxide inhibits KEAP1.
- CTNNB1 activates TCF7 group (TCF7, TCF7L1, TCF7L2, LEF1).
- TCF7 group induces expression of MYC and CCND1.
- Hydroxyl radical inhibits KEAP1.
- NFE2L2 induces expression of HMOX1, NQO1, MGST2 group (MGST2, GSTO1, GSTO2, MGST1, GSTA4, GSTA5, GSTA1, GSTM4, GSTM2, GSTM3, MGST3, GSTT2B, GSTP1, 105590387 [GST], 105590401 [GST], 105593719 [GST], 105594347 [GST], 105594404 [GST], 105594405 [GST], 105599377 [GST], 105599415 [GST]) and TXNRD3/TXNRD2/105573282 [TXNRD].
- HGF activates MET.
- MET activates GRB2 and GAB1.
- GAB1 activates PIK3CD group.
- AKT3/AKT1/AKT2 inhibits BAD by phosphorylation.
- The complex of ARID1B/ARID1A + ACTG1 group (ACTG1, ACTB, 105574978 [ACTB_G1], 105577106 [ACTB_G1]) + PHF10/DPF1/DPF3 + ACTL6A/ACTL6B + SMARCD1/SMARCD3/SMARCD2 + SMARCE1 binds the complex of SMARCB1 + SMARCC1/SMARCC2 + SMARCA2/SMARCA4.
- The complex of SMARCB1 + SMARCC1/SMARCC2 + SMARCA2/SMARCA4 binds the complex of ARID2 + PBRM1 + SMARCE1 + BRD7 + ACTG1 group + ACTL6A/ACTL6B + SMARCD1/SMARCD3/SMARCD2 + PHF10/DPF1/DPF3.

Genes
- WNT2B (105596373): protein Wnt-2b isoform X1 [K00182]
- WNT2 (105598480): protein Wnt-2 [K00182]
- WNT3 (105585713): proto-oncogene Wnt-3 [K00312]
- WNT3A (105597682): protein Wnt-3a [K00312]
- NQO1 (105580541): NAD(P)H dehydrogenase [quinone] 1 isoform X1 [K00355; EC 1.6.5.2]
- WNT4 (105595022): protein Wnt-4 isoform X1 [K00408]
- WNT5B (105582958): protein Wnt-5b isoform X1 [K00444]
- WNT5A (105585595): protein Wnt-5a isoform X1 [K00444]
- WNT6 (105587053): protein Wnt-6 [K00445]
- HMOX1 (105575783): heme oxygenase 1 [K00510; EC 1.14.14.18]
- WNT7A (105585815): protein Wnt-7a [K00572]
- WNT7B (105586922): protein Wnt-7b isoform X1 [K00572]
- WNT8B (105581836): protein Wnt-8b [K00714]
- WNT8A (105599827): protein Wnt-8a [K00714]
- MGST2 (105580794): microsomal glutathione S-transferase 2 isoform X1 [K00799; EC 2.5.1.18]
- GSTO1 (105581920): glutathione S-transferase omega-1 [K00799; EC 2.5.1.18]
- GSTO2 (105581921): glutathione S-transferase omega-2 [K00799; EC 2.5.1.18]
- MGST1 (105585095): microsomal glutathione S-transferase 1 [K00799; EC 2.5.1.18]
- GSTA4 (105590377): glutathione S-transferase A4 [K00799; EC 2.5.1.18]
- 105590387: glutathione S-transferase A3 [K00799; EC 2.5.1.18]
- GSTA5 (105590392): glutathione S-transferase A5 [K00799; EC 2.5.1.18]
- 105590401: glutathione S-transferase A1-like [K00799; EC 2.5.1.18]
- GSTA1 (105590413): glutathione S-transferase A1 [K00799; EC 2.5.1.18]
- 105593719: glutathione S-transferase A2-like [K00799; EC 2.5.1.18]
- GSTM4 (105594346): glutathione S-transferase Mu 4 isoform X1 [K00799; EC 2.5.1.18]
- 105594347: glutathione S-transferase Mu 1 [K00799; EC 2.5.1.18]
- GSTM2 (105594349): glutathione S-transferase Mu 2 isoform X1 [K00799; EC 2.5.1.18]
- GSTM3 (105594350): glutathione S-transferase Mu 3 isoform X1 [K00799; EC 2.5.1.18]
- 105594404: glutathione S-transferase Mu 5-like [K00799; EC 2.5.1.18]
- 105594405: uncharacterized protein LOC105594405 [K00799; EC 2.5.1.18]
- MGST3 (105598278): microsomal glutathione S-transferase 3 isoform X1 [K00799; EC 2.5.1.18]
- 105599377: glutathione S-transferase theta-1 isoform X1 [K00799; EC 2.5.1.18]
- GSTT2B (105599379): glutathione S-transferase theta-2B [K00799; EC 2.5.1.18]
- 105599415: glutathione S-transferase theta-4 [K00799; EC 2.5.1.18]
- PIK3CD (105580892): phosphatidylinositol 4,5-bisphosphate 3-kinase catalytic subunit delta isoform isoform X1 [K00922; EC 2.7.1.153]
- PIK3CB (105586383): phosphatidylinositol 4,5-bisphosphate 3-kinase catalytic subunit beta isoform isoform X1 [K00922; EC 2.7.1.153]
- PIK3CA (105597716): LOW QUALITY PROTEIN: phosphatidylinositol 4,5-bisphosphate 3-kinase catalytic subunit alpha isoform [K00922; EC 2.7.1.153]
- WNT9B (105585688): protein Wnt-9b isoform X1 [K01064]
- WNT9A (105597681): protein Wnt-9a [K01064]
- PTEN (105587171): phosphatidylinositol 3,4,5-trisphosphate 3-phosphatase and dual-specificity protein phosphatase PTEN isoform X1 [K01110; EC 3.1.3.16, 3.1.3.48, 3.1.3.67]
- PLCG1 (105588401): 1-phosphatidylinositol 4,5-bisphosphate phosphodiesterase gamma-1 isoform X1 [K01116; EC 3.1.4.11]
- WNT10A (105587052): protein Wnt-10a [K01357]
- WNT11 (105578717): protein Wnt-11 [K01384]
- WNT16 (105598493): protein Wnt-16 [K01558]
- APC (105590693): adenomatous polyposis coli protein isoform X1 [K02085]
- APC2 (105591719): adenomatous polyposis coli protein 2 isoform X1 [K02085]
- CDK4 (105587240): cyclin-dependent kinase 4 isoform X1 [K02089; EC 2.7.11.22]
- CDK6 (105573059): cyclin-dependent kinase 6 isoform X1 [K02091; EC 2.7.11.22]
- CTNNB1 (105573861): catenin beta-1 isoform X1 [K02105]
- AXIN1 (105574573): axin-1 isoform X1 [K02157]
- BAD (105577493): bcl2-associated agonist of cell death [K02158]
- BAX (105595265): apoptosis regulator BAX isoform X1 [K02159]
- FZD2 (105585328): frizzled-2 [K02235]
- FZD3 (105579158): frizzled-3 isoform X1 [K02329]
- DVL1 (105572428): segment polarity protein dishevelled homolog DVL-1 isoform X1 [K02353]
- DVL3 (105573979): segment polarity protein dishevelled homolog DVL-3 isoform X1 [K02353]
- DVL2 (105582670): segment polarity protein dishevelled homolog DVL-2 isoform X1 [K02353]
- FZD4 (105592956): frizzled-4 [K02354]
- FZD5 (105580107): frizzled-5 [K02375]
- FZD8 (105597016): frizzled-8 [K02375]
- FZD6 (105586564): frizzled-6 isoform X1 [K02376]
- FZD1 (105573552): frizzled-1 [K02432]
- FZD7 (105580045): frizzled-7 [K02432]
- TCF7 (105599768): LOW QUALITY PROTEIN: transcription factor 7 [K02620]
- PIK3R2 (105571321): phosphatidylinositol 3-kinase regulatory subunit beta [K02649]
- PIK3R3 (105594576): phosphatidylinositol 3-kinase regulatory subunit gamma isoform X1 [K02649]
- PIK3R1 (105599262): phosphatidylinositol 3-kinase regulatory subunit alpha isoform X1 [K02649]
- PRKCA (105599331): protein kinase C alpha type isoform X1 [K02677; EC 2.7.11.13]
- HRAS (105577198): GTPase HRas isoform X1 [K02833]
- FZD10 (105591051): frizzled-10 [K02842]
- FZD9 (105593364): frizzled-9 [K02842]
- LRP5 (105577325): low-density lipoprotein receptor-related protein 5 isoform X1 [K03068]
- LRP6 (105585153): low-density lipoprotein receptor-related protein 6 isoform X1 [K03068]
- FRAT1 (105581785): proto-oncogene FRAT1 [K03069]
- GSK3B (105589738): glycogen synthase kinase-3 beta isoform X1 [K03083; EC 2.7.11.26]
- FRAT2 (105581786): GSK-3-binding protein FRAT2 [K03096]
- SOS2 (105586728): son of sevenless homolog 2 [K03099]
- SOS1 (105597205): son of sevenless homolog 1 isoform X1 [K03099]
- WNT1 (105580466): proto-oncogene Wnt-1 [K03209]
- POLK (105599284): DNA polymerase kappa [K03511; EC 2.7.7.7]
- EGFR (105588269): epidermal growth factor receptor isoform X1 [K04361; EC 2.7.10.1]
- GRB2 (105577731): growth factor receptor-bound protein 2 [K04364]
- BRAF (105589671): serine/threonine-protein kinase B-raf isoform X1 [K04365; EC 2.7.11.1]
- RAF1 (105585803): RAF proto-oncogene serine/threonine-protein kinase isoform X1 [K04366; EC 2.7.11.1]
- MAP2K1 (105601165): dual specificity mitogen-activated protein kinase kinase 1 [K04368; EC 2.7.12.2]
- MAP2K2 (105591800): dual specificity mitogen-activated protein kinase kinase 2 isoform X1 [K04369; EC 2.7.12.2]
- MAPK1 (105598233): mitogen-activated protein kinase 1 [K04371; EC 2.7.11.24]
- MAPK3 (105598850): mitogen-activated protein kinase 3 [K04371; EC 2.7.11.24]
- ELK1 (105590499): ETS domain-containing protein Elk-1 [K04375]
- MYC (105588384): myc proto-oncogene protein [K04377]
- AXIN2 (105573034): axin-2 isoform X1 [K04385]
- TGFBR2 (105578253): TGF-beta receptor type-2 isoform X1 [K04388; EC 2.7.11.30]
- GADD45G (105584287): growth arrest and DNA damage-inducible protein GADD45 gamma [K04402]
- GADD45B (105591754): growth arrest and DNA damage-inducible protein GADD45 beta [K04402]
- GADD45A (105595891): growth arrest and DNA damage-inducible protein GADD45 alpha [K04402]
- TP53 (105582225): cellular tumor antigen p53 isoform X1 [K04451]
- AKT3 (105574942): RAC-gamma serine/threonine-protein kinase isoform X1 [K04456; EC 2.7.11.1]
- AKT1 (105596769): RAC-alpha serine/threonine-protein kinase isoform X1 [K04456; EC 2.7.11.1]
- AKT2 (105597977): RAC-beta serine/threonine-protein kinase isoform X1 [K04456; EC 2.7.11.1]
- TCF7L1 (105587638): transcription factor 7-like 1 [K04490]
- TCF7L2 (105577906): transcription factor 7-like 2 isoform X1 [K04491]
- LEF1 (105571411): lymphoid enhancer-binding factor 1 isoform X1 [K04492]
- SMAD2 (105592520): mothers against decapentaplegic homolog 2 isoform X1 [K04500]
- SMAD4 (105592487): mothers against decapentaplegic homolog 4 isoform X1 [K04501]
- CCND1 (105577306): G1/S-specific cyclin-D1 [K04503]
- BCL2L1 (105582236): bcl-2-like protein 1 isoform X1 [K04570]
- TGFBR1 (105593039): TGF-beta receptor type-1 isoform X1 [K04674; EC 2.7.11.30]
- RPS6KB2 (105577354): ribosomal protein S6 kinase beta-2 isoform X1 [K04688; EC 2.7.11.1]
- RPS6KB1 (105583339): ribosomal protein S6 kinase beta-1 isoform X1 [K04688; EC 2.7.11.1]
- IGF1R (105594004): insulin-like growth factor 1 receptor isoform X1 [K05087; EC 2.7.10.1]
- MET (105598476): hepatocyte growth factor receptor isoform X1 [K05099; EC 2.7.10.1]
- HGF (105583213): hepatocyte growth factor isoform X1 [K05460]
- NFE2L2 (105579862): nuclear factor erythroid 2-related factor 2 isoform X1 [K05638]
- 105574978: LOW QUALITY PROTEIN: actin-like [K05692]
- 105577106: LOW QUALITY PROTEIN: actin, alpha skeletal muscle-like [K05692]
- ACTG1 (105588610): actin, cytoplasmic 2 [K05692]
- ACTB (105598339): actin, cytoplasmic 1 [K05692]
- PLCG2 (105589398): LOW QUALITY PROTEIN: 1-phosphatidylinositol 4,5-bisphosphate phosphodiesterase gamma-2 [K05859; EC 3.1.4.11]
- 105585292: SHC-transforming protein 1 [K06279]
- 105585293: SHC-transforming protein 1 [K06279]
- SHC1 (105593504): SHC-transforming protein 1 isoform X1 [K06279]
- RB1 (105587764): retinoblastoma-associated protein [K06618]
- E2F3 (105572601): transcription factor E2F3 [K06620]
- 105591311: cyclin-dependent kinase inhibitor 2A [K06621]
- 105591312: cyclin-dependent kinase inhibitor 2A [K06621]
- CDKN1A (105592567): cyclin-dependent kinase inhibitor 1 [K06625]
- MTOR (105580870): serine/threonine-protein kinase mTOR isoform X1 [K07203; EC 2.7.11.1]
- KRAS (105585038): GTPase KRas isoform X1 [K07827]
- NRAS (105596344): GTPase NRas isoform X1 [K07828]
- TGFA (105576539): protransforming growth factor alpha isoform X1 [K08774]
- ARAF (105590503): serine/threonine-protein kinase A-Raf [K08845; EC 2.7.11.1]
- 105574137: casein kinase I isoform alpha-like [K08957; EC 2.7.11.1]
- CSNK1A1L (105587855): casein kinase I isoform alpha-like [K08957; EC 2.7.11.1]
- CSNK1A1 (105589865): casein kinase I isoform alpha isoform X1 [K08957; EC 2.7.11.1]
- E2F2 (105594999): transcription factor E2F2 [K09389]
- GAB1 (105580774): GRB2-associated-binding protein 1 isoform X1 [K09593]
- DDB2 (105592813): DNA damage-binding protein 2 isoform X1 [K10140]
- KEAP1 (105601447): kelch-like ECH-associated protein 1 [K10456]
- TERT (105600704): LOW QUALITY PROTEIN: telomerase reverse transcriptase [K11126; EC 2.7.7.49]
- ACTL6A (105597721): actin-like protein 6A [K11340]
- SMARCA2 (105584126): SWI/SNF-related matrix-associated actin-dependent regulator of chromatin subfamily A member 2/4 [K11647; EC 5.6.2.-]
- SMARCA4 (105601465): SWI/SNF-related matrix-associated actin-dependent regulator of chromatin subfamily A member 2/4 [K11647; EC 5.6.2.-]
- SMARCB1 (105599384): SWI/SNF-related matrix-associated actin-dependent regulator of chromatin subfamily B member 1 [K11648]
- SMARCC1 (105573633): SWI/SNF-related matrix-associated actin-dependent regulator of chromatin subfamily C [K11649]
- SMARCC2 (105587307): SWI/SNF-related matrix-associated actin-dependent regulator of chromatin subfamily C [K11649]
- SMARCD1 (105580360): SWI/SNF-related matrix-associated actin-dependent regulator of chromatin subfamily D [K11650]
- SMARCD3 (105584749): SWI/SNF-related matrix-associated actin-dependent regulator of chromatin subfamily D [K11650]
- SMARCD2 (105590744): SWI/SNF-related matrix-associated actin-dependent regulator of chromatin subfamily D [K11650]
- SMARCE1 (105579586): SWI/SNF-related matrix-associated actin-dependent regulator of chromatin subfamily E member 1 [K11651]
- ACTL6B (105584441): actin-like protein 6B [K11652]
- ARID1B (105588879): AT-rich interactive domain-containing protein 1 [K11653]
- ARID1A (105594924): AT-rich interactive domain-containing protein 1 [K11653]
- BRD7 (105588942): bromodomain-containing protein 7 [K11723]
- PBRM1 (105585569): protein polybromo-1 [K11757]
- ARID2 (105580458): AT-rich interactive domain-containing protein 2 [K11765]
- TGFB1 (105598017): transforming growth factor beta-1 isoform X1 [K13375]
- TGFB2 (105577004): transforming growth factor beta-2 isoform X1 [K13376]
- TGFB3 (105590879): transforming growth factor beta-3 [K13377]
- IGF2 (105577264): insulin-like growth factor II isoform X1 [K13769]
- BAK1 (105593255): bcl-2 homologous antagonist/killer isoform X1 [K14021]
- SHC2 (105591876): LOW QUALITY PROTEIN: SHC-transforming protein 2 [K17447]
- SHC3 (105584282): SHC-transforming protein 3 isoform X1 [K17448]
- SHC4 (105588205): SHC-transforming protein 4 isoform X1 [K17449]
- E2F1 (105582282): transcription factor E2F1 [K17454]
- PRKCB (105586076): protein kinase C beta type isoform X1 [K19662; EC 2.7.11.13]
- PRKCG (105595654): protein kinase C gamma type [K19663; EC 2.7.11.13]
- 105573282: thioredoxin reductase 1, cytoplasmic isoform X1 [K22182; EC 1.8.1.9]
- TXNRD3 (105589837): thioredoxin reductase 3 [K22182; EC 1.8.1.9]
- TXNRD2 (105601277): thioredoxin reductase 2, mitochondrial isoform X1 [K22182; EC 1.8.1.9]
- PHF10 (105597505): BRG1-associated factor 45A [K22197]
- DPF1 (105594635): zinc finger protein neuro-d4/cer-d4 [K22198]
- DPF3 (105599545): zinc finger protein neuro-d4/cer-d4 [K22198]
- SMAD3 (105600979): mothers against decapentaplegic homolog 3 isoform X1 [K23605]
- GSTP1 (105577345): glutathione S-transferase P [K23790; EC 2.5.1.18]
